A KEGG organism pathway
Organism: Halomonas campaniensis (Prokaryotes > Bacteria > other Gammaproteobacteria > Halomonas)
The steps and any description are KEGG's general ones. This genome's genes are matched to them by orthology.

## Reaction sequence 1
(1) D-Erythrose 4-phosphate <=> 4-Phospho-D-erythronate. D-Erythrose 4-phosphate + NAD+ + H2O <=> 4-Phospho-D-erythronate + NADH + H+ (R01825, EC 1.2.1.72). Catalysed by D-erythrose 4-phosphate dehydrogenase: gapA (FF32_06520).
(2) 4-Phospho-D-erythronate <=> 2-Oxo-3-hydroxy-4-phosphobutanoate. 4-Phospho-D-erythronate + NAD+ <=> 2-Oxo-3-hydroxy-4-phosphobutanoate + NADH + H+ (R04210, EC 1.1.1.290). Catalysed by erythronate-4-phosphate dehydrogenase: FF32_11515.
(3) 2-Oxo-3-hydroxy-4-phosphobutanoate <=> O-Phospho-4-hydroxy-L-threonine. O-Phospho-4-hydroxy-L-threonine + 2-Oxoglutarate <=> 2-Oxo-3-hydroxy-4-phosphobutanoate + L-Glutamate (R05085, EC 2.6.1.52). Catalysed by phosphoserine aminotransferase: FF32_16015.
(4) O-Phospho-4-hydroxy-L-threonine => 2-Amino-3-oxo-4-phosphonooxybutyrate. O-Phospho-4-hydroxy-L-threonine + NAD+ <=> 2-Amino-3-oxo-4-phosphonooxybutyrate + NADH + H+ (R05681, EC 1.1.1.262). Catalysed by 4-hydroxythreonine-4-phosphate dehydrogenase: FF32_01550.
(5) 2-Amino-3-oxo-4-phosphonooxybutyrate => 3-Amino-2-oxopropyl phosphate. 2-Amino-3-oxo-4-phosphonooxybutyrate <=> 3-Amino-2-oxopropyl phosphate + CO2 (R07406, EC 1.1.1.262). Catalysed by 4-hydroxythreonine-4-phosphate dehydrogenase: FF32_01550.
(6) 3-Amino-2-oxopropyl phosphate => Pyridoxine phosphate. 3-Amino-2-oxopropyl phosphate + 1-Deoxy-D-xylulose 5-phosphate <=> Pyridoxine phosphate + Orthophosphate + 2 H2O (R05838, EC 2.6.99.2). Catalysed by pyridoxine 5-phosphate synthase: FF32_17060.
(7) Pyridoxine phosphate => Pyridoxal phosphate. Pyridoxine phosphate + Oxygen <=> Hydrogen peroxide + Pyridoxal phosphate (R00278, EC 1.4.3.5). Catalysed by pyridoxamine 5'-phosphate oxidase: FF32_15105.

## Further reactions
* O-Phospho-4-hydroxy-L-threonine => 4-Hydroxy-L-threonine. O-Phospho-4-hydroxy-L-threonine + H2O <=> 4-Hydroxy-L-threonine + Orthophosphate (R05086, EC 4.2.3.1). Catalysed by threonine synthase: FF32_08540.
* Pyridoxine <=> Pyridoxal. Pyridoxine + Oxygen <=> Pyridoxal + Hydrogen peroxide (R01711, EC 1.4.3.5). Catalysed by pyridoxamine 5'-phosphate oxidase: FF32_15105.
* Pyridoxamine phosphate => Pyridoxal phosphate. Pyridoxamine phosphate + H2O + Oxygen <=> Pyridoxal phosphate + Ammonia + Hydrogen peroxide (R00277, EC 1.4.3.5). Catalysed by pyridoxamine 5'-phosphate oxidase: FF32_15105.
* Pyridoxamine <=> Pyridoxal. Pyridoxamine + H2O + Oxygen <=> Pyridoxal + Ammonia + Hydrogen peroxide (R01710, EC 1.4.3.5). Catalysed by pyridoxamine 5'-phosphate oxidase: FF32_15105.

The pathway described above: Vitamin B6 metabolism - Halomonas campaniensis
KEGG pathway hcs00750
Class: Metabolism > Metabolism of cofactors and vitamins

## Modules complete in this genome
* Pyridoxal phosphate biosynthesis, erythrose-4P => pyridoxal-P (M00124)
